Organism: Blautia obeum. Proteins placed by automatic annotation (unreviewed entries).

Member: acyl phosphate:glycerol-3-phosphate acyltransferase (EC 2.3.1.275). Genes: plsY (ROSSTS7063_03027, A0A564UK43)
  an acyl phosphate + sn-glycerol 3-phosphate = a 1-acyl-sn-glycero-3-phosphate + phosphate [RHEA:34075]
Member: phosphate acyltransferase (EC 2.3.1.274). Genes: plsX (ROSSTS7063_01236, A0A395XAG0)
  a fatty acyl-[ACP] + phosphate = an acyl phosphate + holo-[ACP] [RHEA:42292]

Pathway: phospholipid metabolism (lipid metabolism) in Blautia obeum.
